L-leucine biosynthesis in Aquella oligotrophica

Class: Amino-acid biosynthesis. Proteins placed by automatic annotation (unreviewed entries).

Sub-pathway: L-leucine from 3-methyl-2-oxobutanoate
Step 1 of 4: 2-isopropylmalate synthase (EC 2.3.3.13). Genes: leuA (CUN60_04010, A0A2I7N4X3)
  3-methyl-2-oxobutanoate + acetyl-CoA + H2O = (2S)-2-isopropylmalate + CoA + H(+) [RHEA:21524]
Step 2 of 4: 3-isopropylmalate dehydratase (EC 4.2.1.33). Genes: leuC (CUN60_08210, A0A2I7N743), leuD (CUN60_08215, A0A2I7N759)
  (2R,3S)-3-isopropylmalate = (2S)-2-isopropylmalate [RHEA:32287]
Step 3 of 4: 3-isopropylmalate dehydrogenase (EC 1.1.1.85). Genes: leuB (CUN60_08220, A0A2I7N765)
  (2R,3S)-3-isopropylmalate + NAD(+) = 4-methyl-2-oxopentanoate + CO2 + NADH [RHEA:32271]
Step 4 of 4: branched-chain-amino-acid transaminase (EC 2.6.1.42). Genes: ilvE (CUN60_08205, A0A2I7N733)
  L-leucine + 2-oxoglutarate = 4-methyl-2-oxopentanoate + L-glutamate [RHEA:18321]
  L-valine + 2-oxoglutarate = 3-methyl-2-oxobutanoate + L-glutamate [RHEA:24813]
  L-isoleucine + 2-oxoglutarate = (S)-3-methyl-2-oxopentanoate + L-glutamate [RHEA:24801]
